A KEGG organism pathway
Organism: Thiomicrolovo zhangzhouensis (Prokaryotes > Bacteria > Campylobacterota > Thiomicrolovo)
The steps and any description are KEGG's general ones. This genome's genes are matched to them by orthology.
Only part of this genome's gene assignments is listed here.

Reaction sequence 1 (genes listed for only part of it):
Step 1: IMP => N6-(1,2-Dicarboxyethyl)-AMP. Reaction R01135.
Step 2: N6-(1,2-Dicarboxyethyl)-AMP => AMP. N6-(1,2-Dicarboxyethyl)-AMP <=> Fumarate + AMP (R01083, EC 4.3.2.2). Catalysed by adenylosuccinate lyase: purB (WCX18_12815).
Step 3: AMP <=> ADP. Reaction R00127 or R00333.
Step 4: ADP <=> ATP. ATP + NDP <=> ADP + Nucleoside triphosphate (R00331, EC 2.7.4.6). Catalysed by nucleoside-diphosphate kinase: ndk (WCX18_03190).

Reaction sequence 2 (genes listed for only part of it):
Step 1: 5-Phospho-alpha-D-ribose 1-diphosphate + L-Glutamine => 5-Phosphoribosylamine. 5-Phosphoribosylamine + Diphosphate + L-Glutamate <=> L-Glutamine + 5-Phospho-alpha-D-ribose 1-diphosphate + H2O (R01072, EC 2.4.2.14). Catalysed by amidophosphoribosyltransferase: purF (WCX18_11755).
Step 2: 5-Phosphoribosylamine => 5'-Phosphoribosylglycinamide. ATP + 5-Phosphoribosylamine + Glycine <=> ADP + Orthophosphate + 5'-Phosphoribosylglycinamide (R04144, EC 6.3.4.13). Catalysed by phosphoribosylamine---glycine ligase: purD (WCX18_10400).
Step 3: 5'-Phosphoribosylglycinamide => 5'-Phosphoribosyl-N-formylglycinamide. 10-Formyltetrahydrofolate + 5'-Phosphoribosylglycinamide <=> Tetrahydrofolate + 5'-Phosphoribosyl-N-formylglycinamide (R04325, EC 2.1.2.2). Catalysed by phosphoribosylglycinamide formyltransferase 1: purN (WCX18_00650).
Step 4: 5'-Phosphoribosyl-N-formylglycinamide => 2-(Formamido)-N1-(5'-phosphoribosyl)acetamidine. ATP + 5'-Phosphoribosyl-N-formylglycinamide + L-Glutamine + H2O <=> ADP + Orthophosphate + 2-(Formamido)-N1-(5'-phosphoribosyl)acetamidine + L-Glutamate (R04463, EC 6.3.5.3). Catalysed by phosphoribosylformylglycinamidine synthase subunit PurS: purS (WCX18_08460); phosphoribosylformylglycinamidine synthase subunit PurQ / glutaminase: purQ (WCX18_08465); phosphoribosylformylglycinamidine synthase subunit PurL: purL (WCX18_03285).
Step 5: 2-(Formamido)-N1-(5'-phosphoribosyl)acetamidine => Aminoimidazole ribotide. ATP + 2-(Formamido)-N1-(5'-phosphoribosyl)acetamidine <=> ADP + Orthophosphate + Aminoimidazole ribotide (R04208, EC 6.3.3.1). Catalysed by phosphoribosylformylglycinamidine cyclo-ligase: purM (WCX18_01220).
Step 6: Aminoimidazole ribotide => 5-Carboxyamino-1-(5-phospho-D-ribosyl)imidazole. Reaction R07404.
Step 7: 5-Carboxyamino-1-(5-phospho-D-ribosyl)imidazole <=> 1-(5-Phospho-D-ribosyl)-5-amino-4-imidazolecarboxylate. Reaction R07405.
Step 8: 1-(5-Phospho-D-ribosyl)-5-amino-4-imidazolecarboxylate <=> 1-(5'-Phosphoribosyl)-5-amino-4-(N-succinocarboxamide)-imidazole. ATP + 1-(5-Phospho-D-ribosyl)-5-amino-4-imidazolecarboxylate + L-Aspartate <=> ADP + Orthophosphate + 1-(5'-Phosphoribosyl)-5-amino-4-(N-succinocarboxamide)-imidazole (R04591, EC 6.3.2.6). Catalysed by phosphoribosylaminoimidazole-succinocarboxamide synthase: purC (WCX18_08455).
Step 9: 1-(5'-Phosphoribosyl)-5-amino-4-(N-succinocarboxamide)-imidazole <=> 1-(5'-Phosphoribosyl)-5-amino-4-imidazolecarboxamide. 1-(5'-Phosphoribosyl)-5-amino-4-(N-succinocarboxamide)-imidazole <=> Fumarate + 1-(5'-Phosphoribosyl)-5-amino-4-imidazolecarboxamide (R04559, EC 4.3.2.2). Catalysed by adenylosuccinate lyase: purB.
Step 10: 1-(5'-Phosphoribosyl)-5-amino-4-imidazolecarboxamide => 1-(5'-Phosphoribosyl)-5-formamido-4-imidazolecarboxamide. 10-Formyltetrahydrofolate + 1-(5'-Phosphoribosyl)-5-amino-4-imidazolecarboxamide <=> Tetrahydrofolate + 1-(5'-Phosphoribosyl)-5-formamido-4-imidazolecarboxamide (R04560, EC 2.1.2.3). Catalysed by phosphoribosylaminoimidazolecarboxamide formyltransferase / IMP cyclohydrolase: purH (WCX18_10045).
Step 11: 1-(5'-Phosphoribosyl)-5-formamido-4-imidazolecarboxamide <=> IMP. IMP + H2O <=> 1-(5'-Phosphoribosyl)-5-formamido-4-imidazolecarboxamide (R01127, EC 3.5.4.10). Catalysed by phosphoribosylaminoimidazolecarboxamide formyltransferase / IMP cyclohydrolase: purH.

Reaction sequence 3 (genes listed for only part of it):
Step 1: IMP => Xanthosine 5'-phosphate. Reaction R01130.
Step 2: Xanthosine 5'-phosphate => GMP. Reaction R01230 or R01231.
Step 3: GMP <=> GDP. ATP + GMP <=> ADP + GDP (R00332, EC 2.7.4.8). Catalysed by guanylate kinase: gmk (WCX18_11645).
Step 4: GDP <=> GTP. ATP + GDP <=> ADP + GTP (R00330, EC 2.7.4.6). Catalysed by nucleoside-diphosphate kinase: ndk.

Further reactions:
IMP => Inosine. IMP + H2O <=> Inosine + Orthophosphate (R01126, EC 3.1.3.5). Catalysed by 5'/3'-nucleotidase: surE (WCX18_10515).
AMP => Adenosine. AMP + H2O <=> Adenosine + Orthophosphate (R00183, EC 3.1.3.5). Catalysed by 5'/3'-nucleotidase: surE.
GMP => Guanosine. GMP + H2O <=> Guanosine + Orthophosphate (R01227, EC 3.1.3.5). Catalysed by 5'/3'-nucleotidase: surE.
1-(5'-Phosphoribosyl)-5-amino-4-imidazolecarboxamide <=> 5-Amino-4-imidazolecarboxyamide. 1-(5'-Phosphoribosyl)-5-amino-4-imidazolecarboxamide + Diphosphate <=> 5-Amino-4-imidazolecarboxyamide + 5-Phospho-alpha-D-ribose 1-diphosphate (R04378, EC 2.4.2.7). Catalysed by adenine phosphoribosyltransferase: WCX18_06140.
Adenine => Hypoxanthine. Adenine + H2O <=> Hypoxanthine + Ammonia (R01244, EC 3.5.4.2). Catalysed by adenine deaminase: ade (WCX18_11705).
dADP <=> dATP. ATP + dADP <=> ADP + dATP (R01137, EC 2.7.4.6). Catalysed by nucleoside-diphosphate kinase: ndk.
dAMP <=> Deoxyadenosine. dAMP + H2O <=> Deoxyadenosine + Orthophosphate (R02088, EC 3.1.3.5). Catalysed by 5'/3'-nucleotidase: surE.
AMP <=> Adenine. AMP + Diphosphate <=> Adenine + 5-Phospho-alpha-D-ribose 1-diphosphate (R00190, EC 2.4.2.7). Catalysed by adenine phosphoribosyltransferase: WCX18_06140.
Xanthosine 5'-phosphate => Xanthosine. Xanthosine 5'-phosphate + H2O <=> Xanthosine + Orthophosphate (R02719, EC 3.1.3.5). Catalysed by 5'/3'-nucleotidase: surE.
dGDP <=> dGTP. ATP + dGDP <=> ADP + dGTP (R01857, EC 2.7.4.6). Catalysed by nucleoside-diphosphate kinase: ndk.
dGMP <=> Deoxyguanosine. dGMP + H2O <=> Deoxyguanosine + Orthophosphate (R01968, EC 3.1.3.5). Catalysed by 5'/3'-nucleotidase: surE.
dGMP <=> dGDP. ATP + dGMP <=> ADP + dGDP (R02090, EC 2.7.4.8). Catalysed by guanylate kinase: gmk.
N6-Succino-2-amino-2'-deoxyadenylate => dZMP. N6-Succino-2-amino-2'-deoxyadenylate <=> dZMP + Fumarate (R12851, EC 4.3.2.2). Catalysed by adenylosuccinate lyase: purB.
dZMP => dZDP. dZMP + ATP <=> dZDP + ADP (R12852, EC 2.7.4.8). Catalysed by guanylate kinase: gmk.
dZDP => dZTP. dZDP + ATP <=> dZTP + ADP (R12853, EC 2.7.4.6). Catalysed by nucleoside-diphosphate kinase: ndk.
IDP <=> ITP. ATP + IDP <=> ADP + ITP (R00722, EC 2.7.4.6). Catalysed by nucleoside-diphosphate kinase: ndk.
alpha-D-Ribose 1-phosphate <=> D-Ribose 5-phosphate (R01057, EC 5.4.2.2). Catalysed by phosphoglucomutase: pgm (WCX18_00160); phosphomannomutase / phosphoglucomutase: WCX18_11420.
dIDP <=> dITP. ATP + dIDP <=> ADP + dITP (R03530, EC 2.7.4.6). Catalysed by nucleoside-diphosphate kinase: ndk.
3'-AMP => Adenosine. 3'-AMP + H2O <=> Adenosine + Orthophosphate (R01562, EC 3.1.3.6). Catalysed by 5'/3'-nucleotidase: surE.
Guanosine 3'-phosphate => Guanosine. Guanosine 3'-phosphate + H2O <=> Guanosine + Orthophosphate (R02148, EC 3.1.3.6). Catalysed by 5'/3'-nucleotidase: surE.
Sulfate => Adenylyl sulfate. ATP + Sulfate <=> Diphosphate + Adenylyl sulfate (R00529, EC 2.7.7.4). Catalysed by sulfate adenylyltransferase subunit 1: cysN (WCX18_11600), cysN (WCX18_12725); sulfate adenylyltransferase subunit 2: cysD (WCX18_11605), cysD (WCX18_12730).
Adenylyl sulfate => 3'-Phosphoadenylyl sulfate. ATP + Adenylyl sulfate <=> ADP + 3'-Phosphoadenylyl sulfate (R00509, EC 2.7.1.25). Catalysed by adenylylsulfate kinase: cysC (WCX18_11590).

This pathway is Purine metabolism - Thiomicrolovo zhangzhouensis.
KEGG pathway tzh00230
Class: Metabolism > Nucleotide metabolism

Modules complete in this genome:
Adenine ribonucleotide biosynthesis, IMP => ADP,ATP (M00049)
